A KEGG organism pathway
Organism: Azospirillum baldaniorum Sp245 (Prokaryotes > Bacteria > Alphaproteobacteria > Azospirillum)
Projected from a reference pathway through KEGG orthologs, so not all of it need apply to this organism.

## Reaction sequence 1
Step 1: (S)-Malate <=> Pyruvate + CO2. (S)-Malate + NADP+ <=> Pyruvate + CO2 + NADPH + H+ (R00216, EC 1.1.1.40). Catalysed by malate dehydrogenase (oxaloacetate-decarboxylating)(NADP+): maeB (AZOBR_10249), maeB (AZOBR_p1140112).
Step 2: Pyruvate => Phosphoenolpyruvate. ATP + Pyruvate + Orthophosphate <=> AMP + Phosphoenolpyruvate + Diphosphate (R00206, EC 2.7.9.1). Catalysed by pyruvate, orthophosphate dikinase: ppdK (AZOBR_110015), ppdK (AZOBR_p440141).

## Reaction sequence 2 (genes listed for only part of it)
Step 1: CO2 + D-Ribulose 1,5-bisphosphate => 3-Phospho-D-glycerate. Reaction R00024. No gene is listed for this step.
Step 2: 3-Phospho-D-glycerate => 3-Phospho-D-glyceroyl phosphate. ATP + 3-Phospho-D-glycerate <=> ADP + 3-Phospho-D-glyceroyl phosphate (R01512, EC 2.7.2.3). Catalysed by phosphoglycerate kinase: pgk (AZOBR_40277).
Step 3: 3-Phospho-D-glyceroyl phosphate => D-Glyceraldehyde 3-phosphate. D-Glyceraldehyde 3-phosphate + Orthophosphate + NAD+ <=> 3-Phospho-D-glyceroyl phosphate + NADH + H+ (R01061, EC 1.2.1.12). Catalysed by glyceraldehyde 3-phosphate dehydrogenase (phosphorylating): gapB (AZOBR_150011).
Step 4: D-Glyceraldehyde 3-phosphate <=> Glycerone phosphate (R01015, EC 5.3.1.1). Catalysed by triosephosphate isomerase (TIM): AZOBR_100314.
Step 5: D-Glyceraldehyde 3-phosphate + Glycerone phosphate => D-Fructose 1,6-bisphosphate. D-Fructose 1,6-bisphosphate <=> Glycerone phosphate + D-Glyceraldehyde 3-phosphate (R01068, EC 4.1.2.13). Catalysed by fructose-bisphosphate aldolase, class II: fba (AZOBR_p440083); fructose-bisphosphate aldolase, class I: fbaB (AZOBR_150016).
Step 6: D-Fructose 1,6-bisphosphate => D-Fructose 6-phosphate. D-Fructose 1,6-bisphosphate + H2O <=> D-Fructose 6-phosphate + Orthophosphate (R00762, EC 3.1.3.11). Catalysed by fructose-1,6-bisphosphatase II / sedoheptulose-1,7-bisphosphatase: glpX (AZOBR_100390).
Step 7: D-Fructose 6-phosphate + D-Glyceraldehyde 3-phosphate <=> D-Erythrose 4-phosphate + D-Xylulose 5-phosphate (R01067, EC 2.2.1.1). Catalysed by transketolase: cbbT (AZOBR_140002), AZOBR_p310084, AZOBR_p310085.
Step 8: D-Erythrose 4-phosphate + Glycerone phosphate => Sedoheptulose 1,7-bisphosphate. Sedoheptulose 1,7-bisphosphate <=> Glycerone phosphate + D-Erythrose 4-phosphate (R01829, EC 4.1.2.13). Catalysed by fructose-bisphosphate aldolase, class II: fba; fructose-bisphosphate aldolase, class I: fbaB.
Step 9: From the product of step 7: D-Erythrose 4-phosphate + D-Fructose 6-phosphate => Sedoheptulose 7-phosphate + D-Glyceraldehyde 3-phosphate. Sedoheptulose 7-phosphate + D-Glyceraldehyde 3-phosphate <=> D-Erythrose 4-phosphate + D-Fructose 6-phosphate (R08575, EC 2.2.1.2). Catalysed by transaldolase: tal (AZOBR_40299).
Step 10: From the product of step 8: Sedoheptulose 1,7-bisphosphate => Sedoheptulose 7-phosphate. Sedoheptulose 1,7-bisphosphate + H2O <=> Sedoheptulose 7-phosphate + Orthophosphate (R01845, EC 3.1.3.11, 3.1.3.37). Catalysed by fructose-1,6-bisphosphatase II / sedoheptulose-1,7-bisphosphatase: glpX.
Step 11: Sedoheptulose 7-phosphate + D-Glyceraldehyde 3-phosphate <=> D-Ribose 5-phosphate + D-Xylulose 5-phosphate (R01641, EC 2.2.1.1). Catalysed by transketolase: cbbT, AZOBR_p310084, AZOBR_p310085.
Step 12: D-Ribose 5-phosphate <=> D-Ribulose 5-phosphate (R01056, EC 5.3.1.6). Catalysed by ribose 5-phosphate isomerase B: rpiB (AZOBR_140238).
Step 13: From the product of step 11: D-Xylulose 5-phosphate => D-Ribulose 5-phosphate. D-Ribulose 5-phosphate <=> D-Xylulose 5-phosphate (R01529, EC 5.1.3.1). Catalysed by ribulose-phosphate 3-epimerase: cbbE (AZOBR_100154).
Step 14: D-Ribulose 5-phosphate => D-Ribulose 1,5-bisphosphate. Reaction R01523. No gene is listed for this step.

## Further reactions
Oxaloacetate => (S)-Malate. (S)-Malate + NAD+ <=> Oxaloacetate + NADH + H+ (R00342, EC 1.1.1.37). Catalysed by malate dehydrogenase: mdh (AZOBR_200162).

The pathway described above: Carbon fixation in photosynthetic organisms - Azospirillum baldaniorum Sp245
KEGG pathway abs00710
Class: Metabolism > Energy metabolism

## Modules complete in this genome
CAM (Crassulacean acid metabolism), light (M00169)
